Phosphotransferase system (PTS) - Xenorhabdus hominickii
KEGG pathway xho02060
Organism: Xenorhabdus hominickii (Prokaryotes > Bacteria > Enterobacteria > Xenorhabdus)
The steps and any description are KEGG's general ones. This genome's genes are matched to them by orthology.
Class: Environmental Information Processing > Membrane transport

## Interactions and regulation (reference wiring, genes placed by orthology)
- A9255_01085 [ptsI] activates A9255_01090 [ptsH] by phosphorylation.
- A9255_01090 [ptsH] activates A9255_01080 [crr], A9255_09825 [nagE], A9255_11945 [bglF], the complex of A9255_15675 [treB] + A9255_01080 [crr], the complex of A9255_16560 [murP] + A9255_01080 [crr], the complex of A9255_12975 [celB] + A9255_12980 [celA] + A9255_12970 [celC] and the complex of A9255_07080 [manZ] + A9255_07075 [manY] + A9255_07070 [manX] by phosphorylation.
- A9255_01080 [crr] is linked to D-Glucose 6-phosphate (relation type not given).
- The complex of A9255_07080 [manZ] + A9255_07075 [manY] + A9255_07070 [manX] is linked to D-Mannose 6-phosphate (relation type not given).
- A9255_09825 [nagE] is linked to N-Acetyl-D-glucosamine 6-phosphate (relation type not given).
- A9255_01080 [crr] is linked to Maltose 6'-phosphate/D-Glucose 6-phosphate (relation type not given).
- A9255_11945 [bglF] is linked to Arbutin 6-phosphate/Salicin 6-phosphate (relation type not given).
- A9255_01080 [crr] is linked to Arbutin 6-phosphate/Salicin 6-phosphate/6-Phospho-beta-D-glucosyl-(1,4)-D-glucose (relation type not given).
- The complex of A9255_16560 [murP] + A9255_01080 [crr] is linked to N-Acetylmuramic acid 6-phosphate (relation type not given).
- The complex of A9255_15675 [treB] + A9255_01080 [crr] is linked to alpha,alpha'-Trehalose 6-phosphate (relation type not given).
- The complex of A9255_12975 [celB] + A9255_12980 [celA] + A9255_12970 [celC] is linked to N,N'-Diacetylchitobiose 6'-phosphate/6-Phospho-beta-D-glucosyl-(1,4)-D-glucose (relation type not given).
- D-Glucose is linked to A9255_01080 [crr] (relation type not given).
- D-Mannose is linked to the complex of A9255_07080 [manZ] + A9255_07075 [manY] + A9255_07070 [manX] (relation type not given).
- A9255_08120 [fruK] is linked to beta-D-Fructose 1,6-bisphosphate (relation type not given).
- N-Acetyl-D-glucosamine is linked to A9255_09825 [nagE] (relation type not given).
- Maltose/D-Glucose is linked to A9255_01080 [crr] (relation type not given).
- A9255_18040 [ptsP] activates A9255_17230 [ptsO] by phosphorylation.
- A9255_17230 [ptsO] activates A9255_17240 [ptsN] by phosphorylation.
- Arbutin/Salicin is linked to A9255_11945 [bglF] (relation type not given).
- Arbutin/Salicin/Cellobiose is linked to A9255_01080 [crr] (relation type not given).
- Nitrogen is linked to A9255_17240 [ptsN] (relation type not given).
- alpha,alpha-Trehalose is linked to the complex of A9255_15675 [treB] + A9255_01080 [crr] (relation type not given).
- N-Acetylmuramate is linked to the complex of A9255_16560 [murP] + A9255_01080 [crr] (relation type not given).
- Cellobiose/Chitobiose is linked to the complex of A9255_12975 [celB] + A9255_12980 [celA] + A9255_12970 [celC] (relation type not given).

## Genes
- A9255_01085: phosphoenolpyruvate--protein phosphotransferase [K08483; EC 2.7.3.9]
- A9255_01090: PTS sugar transporter [K02784]
- A9255_01080: PTS glucose transporter subunit IIA [K02777; EC 2.7.1.-]
- A9255_09825: PTS N-acetyl-D-glucosamine transporter [K02804; EC 2.7.1.193]
- A9255_11945: PTS beta-glucoside transporter subunit IIABC [K02757; EC 2.7.1.-]
- A9255_15675: PTS trehalose transporter subunit IIBC [K02819; EC 2.7.1.201]
- A9255_16560: PTS N-acetylmuramic acid transporter subunits IIBC [K11192; EC 2.7.1.192]
- A9255_12970: molecular chaperone TorD [K02759; EC 2.7.1.196, 2.7.1.205]
- A9255_12980: PTS sugar transporter subunit IIB [K02760; EC 2.7.1.196, 2.7.1.205]
- A9255_12975: PTS cellobiose transporter subunit IIC [K02761]
- A9255_07070: PTS mannose transporter subunit IIAB [K02794; EC 2.7.1.191]
- A9255_07075: PTS mannose/fructose/sorbose transporter subunit IIC [K02795]
- A9255_07080: PTS mannose transporter subunit IID [K02796]
- A9255_08120: 1-phosphofructokinase [K00882; EC 2.7.1.56]
- A9255_18040: phosphoenolpyruvate--protein phosphotransferase PtsP [K08484; EC 2.7.3.9]
- A9255_17230: phosphohistidinoprotein-hexose phosphotransferase [K08485]
- A9255_17240: PTS IIA-like nitrogen-regulatory protein PtsN [K02806; EC 2.7.1.-]
